Morphine addiction - Rhinopithecus bieti (black snub-nosed monkey)
KEGG pathway rbb05032
Organism: Rhinopithecus bieti (black snub-nosed monkey) (Eukaryotes > Animals > Mammals > Primates)
The steps and any description are KEGG's general ones. This genome's genes are matched to them by orthology.
Class: Human Diseases > Substance dependence

Interactions and regulation (reference wiring, genes placed by orthology)
- 4-Aminobutanoate activates GABRA3 group (GABRA3, GABRA4, GABRA5, GABRA1, GABRA6, GABRA2, GABRB1, GABRB3, GABRB2, GABRG3, GABRG2, GABRG1, GABRD, GABRE, GABRQ, GABRP, GABRR2, GABRR1, GABRR3) and GABBR1/GABBR2.
- GABBR1/GABBR2 activates GNAI3 group (GNAI3, GNAI2, GNAI1, GNB1, GNB2, GNB3, GNB4, GNB5, GNG2, GNG3, GNG4, GNG5, GNG7, GNG8, GNG12, GNG13, GNGT2, 108515100 [GNG5], 108521438 [GNG10], 108517188 [GNG11], 108517177 [GNGT1]).
- GNAI3 group activates KCNJ6.
- Morphine sulfate (USP)/Morphine hydrochloride hydrate (JP19)/Morphine (BAN) activates OPRM1.
- OPRM1 activates GNAI3 group.
- GNAI3 group activates KCNJ3 group (KCNJ3, KCNJ6, KCNJ9, KCNJ5).
- GNAI3 group inhibits ADCY1 group (ADCY1, ADCY2, ADCY3, ADCY4, ADCY5, ADCY6, ADCY7, ADCY8, ADCY9) and CACNA1A/CACNA1B.
- ADCY1 group activates 3',5'-Cyclic AMP.
- 3',5'-Cyclic AMP activates PRKACA group (PRKACA, PRKACB, PRKACG, 108540003 [PKA]).
- GRK3 group (GRK3, GRK2, GRK5, GRK4, GRK6) activates OPRM1 by phosphorylation.
- OPRM1 activates GNAS/108541626 [GNAS].
- GNAI3 group activates ADCY1 group.
- PRKACA group activates GNAI3 group by phosphorylation.
- GNAS/108541626 [GNAS] activates ADCY1 group.
- Dopamine activates 108523462 [DRD1]/108523468 [DRD1].
- 108523462 [DRD1]/108523468 [DRD1] activates GNAS/108541626 [GNAS].
- ARRB2/ARRB1 binds OPRM1.
- PRKCA/PRKCB/PRKCG activates ADCY1 group.
- PRKCA/PRKCB/PRKCG activates GNAI3 group by phosphorylation.
- Adenosine activates ADORA1.

Genes
- GRK3 (108515962): LOW QUALITY PROTEIN: beta-adrenergic receptor kinase 2 [K00910; EC 2.7.11.15]
- GRK2 (108518610): beta-adrenergic receptor kinase 1 isoform X1 [K00910; EC 2.7.11.15]
- PRKCA (108517746): protein kinase C alpha type [K02677; EC 2.7.11.13]
- 108523462: D(1A) dopamine receptor [K04144]
- 108523468: LOW QUALITY PROTEIN: D(1A) dopamine receptor-like [K04144]
- OPRM1 (108542179): mu-type opioid receptor isoform X1 [K04215]
- ADORA1 (108514998): adenosine receptor A1 isoform X1 [K04265]
- CACNA1A (108544091): voltage-dependent P/Q-type calcium channel subunit alpha-1A [K04344]
- PRKACA (108514761): cAMP-dependent protein kinase catalytic subunit alpha [K04345; EC 2.7.11.11]
- PRKACB (108527683): cAMP-dependent protein kinase catalytic subunit beta isoform X1 [K04345; EC 2.7.11.11]
- PRKACG (108530264): cAMP-dependent protein kinase catalytic subunit gamma [K04345; EC 2.7.11.11]
- 108540003: cAMP-dependent protein kinase catalytic subunit alpha-like [K04345; EC 2.7.11.11]
- GNG12 (108532869): guanine nucleotide-binding protein G(I)/G(S)/G(O) subunit gamma-12 [K04347]
- ARRB2 (108520727): beta-arrestin-2 isoform X1 [K04439]
- ARRB1 (108537632): beta-arrestin-1 isoform X1 [K04439]
- GNB1 (108536033): guanine nucleotide-binding protein G(I)/G(S)/G(T) subunit beta-1 [K04536]
- GNB2 (108538195): guanine nucleotide-binding protein G(I)/G(S)/G(T) subunit beta-2 [K04537]
- GNB4 (108532909): guanine nucleotide-binding protein subunit beta-4 [K04538]
- GNB5 (108538179): guanine nucleotide-binding protein subunit beta-5 [K04539]
- GNG3 (108533573): guanine nucleotide-binding protein G(I)/G(S)/G(O) subunit gamma-3 [K04540]
- GNG4 (108522231): guanine nucleotide-binding protein G(I)/G(S)/G(O) subunit gamma-4 [K04541]
- 108515100: guanine nucleotide-binding protein G(I)/G(S)/G(O) subunit gamma-5 [K04542]
- GNG5 (108527696): guanine nucleotide-binding protein G(I)/G(S)/G(O) subunit gamma-5 [K04542]
- GNG7 (108531452): guanine nucleotide-binding protein G(I)/G(S)/G(O) subunit gamma-7 [K04543]
- GNG8 (108531050): guanine nucleotide-binding protein G(I)/G(S)/G(O) subunit gamma-8 [K04544]
- 108521438: guanine nucleotide-binding protein G(I)/G(S)/G(O) subunit gamma-10 [K04545]
- 108517188: guanine nucleotide-binding protein G(I)/G(S)/G(O) subunit gamma-11 [K04546]
- GNG13 (108519469): guanine nucleotide-binding protein G(I)/G(S)/G(O) subunit gamma-13 [K04547]
- 108517177: guanine nucleotide-binding protein G(T) subunit gamma-T1 [K04548]
- GNGT2 (108516491): guanine nucleotide-binding protein G(I)/G(S)/G(O) subunit gamma-T2 [K04549]
- GABBR1 (108528421): gamma-aminobutyric acid type B receptor subunit 1 isoform X1 [K04615]
- GABBR2 (108539121): gamma-aminobutyric acid type B receptor subunit 2 [K04615]
- GNAI3 (108519632): guanine nucleotide-binding protein G(k) subunit alpha [K04630]
- GNAI2 (108526962): guanine nucleotide-binding protein G(i) subunit alpha-2 isoform X1 [K04630]
- GNAI1 (108534866): LOW QUALITY PROTEIN: guanine nucleotide-binding protein G(i) subunit alpha-1 [K04630]
- GNAS (108541624): guanine nucleotide-binding protein G(s) subunit alpha isoforms XLas isoform X1 [K04632]
- 108541626: neuroendocrine secretory protein 55 [K04632]
- CACNA1B (108542921): voltage-dependent N-type calcium channel subunit alpha-1B isoform X1 [K04849]
- KCNJ3 (108516224): G protein-activated inward rectifier potassium channel 1 isoform X1 [K04997]
- KCNJ5 (108529089): G protein-activated inward rectifier potassium channel 4 [K04999]
- KCNJ6 (108543818): G protein-activated inward rectifier potassium channel 2 [K05000]
- KCNJ9 (108524045): G protein-activated inward rectifier potassium channel 3 [K05002]
- GABRA3 (108522109): gamma-aminobutyric acid receptor subunit alpha-3 [K05175]
- GABRA4 (108530028): gamma-aminobutyric acid receptor subunit alpha-4 isoform X1 [K05175]
- GABRA5 (108535974): gamma-aminobutyric acid receptor subunit alpha-5 [K05175]
- GABRA1 (108540049): gamma-aminobutyric acid receptor subunit alpha-1 [K05175]
- GABRA6 (108540050): gamma-aminobutyric acid receptor subunit alpha-6 [K05175]
- GABRA2 (108540612): gamma-aminobutyric acid receptor subunit alpha-2 [K05175]
- GABRB1 (108530027): gamma-aminobutyric acid receptor subunit beta-1 isoform X1 [K05181]
- GABRB3 (108535964): gamma-aminobutyric acid receptor subunit beta-3 isoform X1 [K05181]
- GABRB2 (108540051): gamma-aminobutyric acid receptor subunit beta-2 isoform X1 [K05181]
- GABRD (108536032): gamma-aminobutyric acid receptor subunit delta isoform X1 [K05184]
- GABRE (108514033): gamma-aminobutyric acid receptor subunit epsilon isoform X1 [K05185]
- GABRG3 (108535966): gamma-aminobutyric acid receptor subunit gamma-3 [K05186]
- GABRG2 (108540048): gamma-aminobutyric acid receptor subunit gamma-2 isoform X1 [K05186]
- GABRG1 (108540611): gamma-aminobutyric acid receptor subunit gamma-1 [K05186]
- GABRP (108513593): gamma-aminobutyric acid receptor subunit pi [K05189]
- GABRR2 (108532629): gamma-aminobutyric acid receptor subunit rho-2 [K05190]
- GABRR1 (108532633): gamma-aminobutyric acid receptor subunit rho-1 isoform X1 [K05190]
- GABRR3 (108540758): gamma-aminobutyric acid receptor subunit rho-3 [K05190]
- GABRQ (108524489): gamma-aminobutyric acid receptor subunit theta [K05192]
- GNB3 (108542034): guanine nucleotide-binding protein G(I)/G(S)/G(T) subunit beta-3 isoform X1 [K07825]
- GNG2 (108513682): guanine nucleotide-binding protein G(I)/G(S)/G(O) subunit gamma-2 isoform X1 [K07826]
- ADCY1 (108534793): adenylate cyclase type 1 isoform X1 [K08041; EC 4.6.1.1]
- ADCY2 (108536960): adenylate cyclase type 2 isoform X1 [K08042; EC 4.6.1.1]
- ADCY3 (108543021): adenylate cyclase type 3 isoform X1 [K08043; EC 4.6.1.1]
- ADCY4 (108540946): adenylate cyclase type 4 isoform X1 [K08044; EC 4.6.1.1]
- ADCY5 (108517430): LOW QUALITY PROTEIN: adenylate cyclase type 5 [K08045; EC 4.6.1.1]
- ADCY6 (108543933): adenylate cyclase type 6 [K08046; EC 4.6.1.1]
- ADCY7 (108522948): adenylate cyclase type 7 isoform X1 [K08047; EC 4.6.1.1]
- ADCY8 (108514094): adenylate cyclase type 8 [K08048; EC 4.6.1.1]
- ADCY9 (108538326): adenylate cyclase type 9 isoform X1 [K08049; EC 4.6.1.1]
- GRK5 (108513853): G protein-coupled receptor kinase 5 isoform X1 [K08291; EC 2.7.11.16]
- GRK4 (108522739): LOW QUALITY PROTEIN: G protein-coupled receptor kinase 4 [K08291; EC 2.7.11.16]
- GRK6 (108544772): G protein-coupled receptor kinase 6 isoform X1 [K08291; EC 2.7.11.16]
- PDE4A (108517809): cAMP-specific 3',5'-cyclic phosphodiesterase 4A isoform X1 [K13293; EC 3.1.4.53]
- PDE4D (108531003): cAMP-specific 3',5'-cyclic phosphodiesterase 4D isoform X1 [K13293; EC 3.1.4.53]
- PDE4B (108532877): cAMP-specific 3',5'-cyclic phosphodiesterase 4B isoform X1 [K13293; EC 3.1.4.53]
- PDE4C (108534220): cAMP-specific 3',5'-cyclic phosphodiesterase 4C isoform X1 [K13293; EC 3.1.4.53]
- PDE3B (108535503): cGMP-inhibited 3',5'-cyclic phosphodiesterase B [K13296; EC 3.1.4.17]
- PDE11A (108527127): dual 3',5'-cyclic-AMP and -GMP phosphodiesterase 11A isoform X1 [K13298; EC 3.1.4.17, 3.1.4.35]
- PDE1B (108514647): calcium/calmodulin-dependent 3',5'-cyclic nucleotide phosphodiesterase 1B isoform X1 [K13755; EC 3.1.4.17]
- PDE1A (108526644): LOW QUALITY PROTEIN: calcium/calmodulin-dependent 3',5'-cyclic nucleotide phosphodiesterase 1A [K13755; EC 3.1.4.17]
- PDE1C (108532373): calcium/calmodulin-dependent 3',5'-cyclic nucleotide phosphodiesterase 1C isoform X1 [K13755; EC 3.1.4.17]
- SLC32A1 (108519810): solute carrier family 32 (vesicular inhibitory amino acid transporter) [K15015]
- PDE2A (108543769): cGMP-dependent 3',5'-cyclic phosphodiesterase isoform X1 [K18283; EC 3.1.4.17]
- PDE7A (108528807): high affinity cAMP-specific 3',5'-cyclic phosphodiesterase 7A isoform X1 [K18436; EC 3.1.4.53]
- PDE7B (108531844): cAMP-specific 3',5'-cyclic phosphodiesterase 7B isoform X1 [K18436; EC 3.1.4.53]
- PDE8A (108537125): high affinity cAMP-specific and IBMX-insensitive 3',5'-cyclic phosphodiesterase 8A isoform X1 [K18437; EC 3.1.4.53]
- PDE8B (108544433): high affinity cAMP-specific and IBMX-insensitive 3',5'-cyclic phosphodiesterase 8B isoform X1 [K18437; EC 3.1.4.53]
- PDE10A (108527976): cAMP and cAMP-inhibited cGMP 3',5'-cyclic phosphodiesterase 10A isoform X1 [K18438; EC 3.1.4.17, 3.1.4.35]
- PDE3A (108539719): LOW QUALITY PROTEIN: cGMP-inhibited 3',5'-cyclic phosphodiesterase A [K19021; EC 3.1.4.17]
- PRKCB (108538857): protein kinase C beta type [K19662; EC 2.7.11.13]
- PRKCG (108529452): protein kinase C gamma type [K19663; EC 2.7.11.13]
